MapMan bin: Carbohydrate metabolism > starch metabolism > degradation > hydrolysis and phosphorolysis > starch-debranching activities
Species: Lotus japonicus
Database: MapMan bin assignment (MapMan store resource 543)
Identifier: 3.2.3.3.2
Parent bin: Carbohydrate metabolism > starch metabolism > degradation > hydrolysis and phosphorolysis
Child terms with annotated genes: Carbohydrate metabolism > starch metabolism > degradation > hydrolysis and phosphorolysis > starch-debranching activities > isoamylase (ISA3) (1); Carbohydrate metabolism > starch metabolism > degradation > hydrolysis and phosphorolysis > starch-debranching activities > pullulanase (PU1) (1)

Carbohydrate metabolism > starch metabolism > degradation > hydrolysis and phosphorolysis > starch-debranching activities > isoamylase (ISA3) (1):
- lotjagi1g1v0340200

Carbohydrate metabolism > starch metabolism > degradation > hydrolysis and phosphorolysis > starch-debranching activities > pullulanase (PU1) (1):
- lotjagi5g1v0254800
